Organism: Capsicum annuum
Source: MapMan bin assignment (PLAZA 5.0)

Genes assigned to this bin (1):
- CAN.G551.33

MapMan bin: Amino acid metabolism > biosynthesis > shikimate family > tryptophan > anthranilate synthase heterodimer > subunit beta
Identifier: 4.1.5.3.1.2
Parent bin: Amino acid metabolism > biosynthesis > shikimate family > tryptophan > anthranilate synthase heterodimer
